Organism: Utricularia gibba
Source: MapMan bin assignment (PLAZA 5.0)

Genes assigned to this bin (1):
- unitig_699.g19470

MapMan bin: Amino acid metabolism > biosynthesis > shikimate family > tryptophan > anthranilate synthase heterodimer > subunit beta
Identifier: 4.1.5.3.1.2
Parent bin: Amino acid metabolism > biosynthesis > shikimate family > tryptophan > anthranilate synthase heterodimer
